Ubiquinone and other terpenoid-quinone biosynthesis in Thermotoga sp. (strain RQ2)
Subsystem of Path2Models BMID000000140437, a genome-scale metabolic model of Thermotoga sp. (strain RQ2). It holds 7 reactions and 5 genes.
The model assigns no subsystems; reactions are grouped by the KEGG pathway of their KEGG reaction, so a group may be only a fragment of its pathway. Arrows are two-way because the pipeline did not curate directions.

- H(+) + Phylloquinone + S-adenosyl-L-homocysteine <-> S-adenosyl-L-methionine + demethylphylloquinone in the intracellular. R06859 (EC 2.1.1.163), encoded by TRQ2_0174.
- 1,4-dihydroxy-2-naphthoate + Phytyl diphosphate <-> diphosphate(3-) + CO(2) + demethylphylloquinone in the intracellular. R06858 (EC 2.5.1.-), encoded by TRQ2_1191.
- 1,4-dihydroxy-2-naphthoate + all-trans-Octaprenyl diphosphate <-> diphosphate(3-) + CO(2) + 2-Demethylmenaquinone in the intracellular. all-trans-polyprenyl diphosphate:1,4-dihydroxy-2-naphthoate polyprenyltransferase (EC 2.5.1.74), encoded by TRQ2_1191.
- H(+) + S-adenosyl-L-homocysteine + Menaquinone <-> S-adenosyl-L-methionine + 2-Demethylmenaquinone in the intracellular. S-adenosyl-L-methione:demethylmenaquinone methyltransferase (EC 2.1.1.163), encoded by TRQ2_0174.
- S-adenosyl-L-homocysteine + 2-Polyprenyl-3-methyl-6-methoxy-1,4-benzoquinone <-> S-adenosyl-L-methionine + 2-Polyprenyl-6-methoxy-1,4-benzoquinone in the intracellular. R08774 (EC 2.1.1.201), encoded by TRQ2_0174.
- H(+) + S-adenosyl-L-homocysteine + 2-Octaprenyl-3-methyl-6-methoxy-1,4-benzoquinone <-> S-adenosyl-L-methionine + 6-methoxy-2-octaprenyl-1,4-benzoquinone in the intracellular. methyltransferase (EC 2.1.1.163, 2.1.1.201), encoded by TRQ2_0174.
- 2-oxoglutarate + L-tyrosine zwitterion <-> 3-(4-hydroxyphenyl)pyruvate + L-glutamate in the intracellular. L-tyrosine:2-oxoglutarate aminotransferase (EC 2.6.1.1, 2.6.1.5, 2.6.1.57, 2.6.1.9), encoded by TRQ2_1136 or TRQ2_1565 or TRQ2_1768.